One subsystem of EMBL GEMs Poseidonocella sedimentorum KMM 9023 NRIC 0796 JCM 17311 KCTC 23692, a genome-scale metabolic model of Poseidonocella sedimentorum KMM 9023 NRIC 0796 JCM 17311 KCTC 23692: 70 reactions and 5 genes.
The model file names no subsystems; reactions are grouped by the subsystem or pathway that their identifiers have in BiGG, VMH, KEGG or MetaCyc, so a group may be only a fragment of its pathway.

- 2',3'-Cyclic AMP [extracellular space] <=> 2',3'-Cyclic AMP [periplasm]. 23cAMP transport via diffusion (extracellular to periplasm), no gene assigned.
- 2',3'-Cyclic CMP [extracellular space] <=> 2',3'-Cyclic CMP [periplasm]. 23cCMP transport via diffusion (extracellular to periplasm), no gene assigned.
- 2',3'-Cyclic GMP [extracellular space] <=> 2',3'-Cyclic GMP [periplasm]. 23cGMP transport via diffusion (extracellular to periplasm), no gene assigned.
- 2',3'-Cyclic UMP [extracellular space] <=> 2',3'-Cyclic UMP [periplasm]. 23cUMP transport via diffusion (extracellular to periplasm), no gene assigned.
- L-alanine-D-glutamate-meso-2,6-diaminoheptanedioate-D-alanine [extracellular space] <=> L-alanine-D-glutamate-meso-2,6-diaminoheptanedioate-D-alanine [periplasm]. LalaDgluMdapDala (pentapeptide) transport via diffusion (extracellular to periplasm), no gene assigned.
- Acetate [extracellular space] <=> Acetate [periplasm]. Acetate transport via diffusion (extracellular to periplasm), encoded by WP_092080121.1 or WP_092081490.1.
- Agmatine [extracellular space] <=> Agmatine [periplasm]. Agmatine transport via diffusion (extracellular to periplasm), no gene assigned.
- N-Acetyl-D-glucosamine(anhydrous)N-Acetylmuramic acid [extracellular space] <=> N-Acetyl-D-glucosamine(anhydrous)N-Acetylmuramic acid [periplasm]. GlcNAc-anhMurNAc transport via diffusion (extracellular to periplasm), no gene assigned.
- Arsenite [extracellular space] <=> Arsenite [periplasm]. Arsenite transport via diffusion (extracellular to periplasm), no gene assigned.
- L-Aspartate [extracellular space] <=> L-Aspartate [periplasm]. L-aspartate transport via diffusion (extracellular to periplasm), no gene assigned.
- Butanesulfonate [extracellular space] <=> Butanesulfonate [periplasm]. Butanesulfonate transport via diffusion (extracellular to periplasm), encoded by WP_092080121.1 or WP_092081490.1.
- Butyrate (n-C4:0) [extracellular space] <=> Butyrate (n-C4:0) [periplasm]. Butyrate transport via diffusion (extracellular to periplasm), encoded by WP_092080121.1 or WP_092081490.1.
- Calcium [extracellular space] <=> Calcium [periplasm]. Calcium (Ca+2) transport via diffusion (extracellular to periplasm) (EC 3.6.3.8), encoded by WP_092080121.1 or WP_092081490.1.
- Choline [extracellular space] <=> Choline [periplasm]. Choline transport via diffusion (extracellular to periplasm), no gene assigned.
- Chloride [extracellular space] <=> Chloride [periplasm]. Chloride (Cl-1) transport via diffusion (extracellular to periplasm), encoded by WP_092080121.1 or WP_092081490.1.
- CO2 [extracellular space] <=> CO2 [periplasm]. CO2 transport via diffusion (extracellular to periplasm), encoded by WP_092080121.1 or WP_092081490.1.
- Co2+ [extracellular space] <=> Co2+ [periplasm]. Cobalt (Co+2) transport via diffusion (extracellular to periplasm), encoded by WP_092080121.1 or WP_092081490.1.
- Cu2+ [extracellular space] <=> Cu2+ [periplasm]. Copper (Cu+2) transport via diffusion (extracellular to periplasm), encoded by WP_092080121.1 or WP_092081490.1.
- L-Cysteine [extracellular space] <=> L-Cysteine [periplasm]. L-cysteine transport via diffusion (extracellular to periplasm), no gene assigned.
- D Arabinose [extracellular space] <=> D Arabinose [periplasm]. D-arabinose transport via diffusion (extracellular to periplasm), encoded by WP_092078816.1.
- Ethanesulfonate [extracellular space] <=> Ethanesulfonate [periplasm]. Ethanesulfonate transport via diffusion (extracellular to periplasm), encoded by WP_092080121.1 or WP_092081490.1.
- Ethanol [extracellular space] <=> Ethanol [periplasm]. Ethanol transport via diffusion (extracellular to periplasm), encoded by WP_092080121.1 or WP_092081490.1.
- Fe2+ [extracellular space] <=> Fe2+ [periplasm]. Iron (II) transport via diffusion (extracellular to periplasm), encoded by WP_092080121.1 or WP_092081490.1.
- Fe3+ [extracellular space] <=> Fe3+ [periplasm]. Iron (III) transport via diffusion (extracellular to periplasm), encoded by WP_092080121.1 or WP_092081490.1.
- Formamide [extracellular space] <=> Formamide [periplasm]. Formamide transport via diffusion extracellular to periplasm, no gene assigned.
- Formate [extracellular space] <=> Formate [periplasm]. Formate transport via diffusion (extracellular to periplasm), encoded by WP_092080121.1 or WP_092081490.1.
- D-Glucose [extracellular space] <=> D-Glucose [periplasm]. Glucose transport via diffusion (extracellular to periplasm), no gene assigned.
- D-Glucuronate [extracellular space] <=> D-Glucuronate [periplasm]. D-glucuronat transport via diffusion (extracellular to periplasm), encoded by WP_092080121.1 or WP_092081490.1.
- Glycine betaine [extracellular space] <=> Glycine betaine [periplasm]. Glycine betaine transport via diffusion (extracellular to periplasm), no gene assigned.
- Glycerol 3-phosphate [extracellular space] <=> Glycerol 3-phosphate [periplasm]. Glycerol-3-phosphate transport via diffusion (extracellular to periplasm), no gene assigned.
- Glycerol [extracellular space] <=> Glycerol [periplasm]. Glycerol transport via diffusion (extracellular to periplasm), encoded by WP_092080121.1 or WP_092081490.1.
- Glycine [extracellular space] <=> Glycine [periplasm]. Glycine transport via diffusion (extracellular to periplasm), no gene assigned.
- Guanosine [extracellular space] <=> Guanosine [periplasm]. Guanosine transport via diffusion (extracellular to periplasm), no gene assigned.
- H2O [extracellular space] <=> H2O [periplasm]. H2O transport via diffusion (extracellular to periplasm), encoded by WP_092077051.1 or WP_092080121.1 or WP_092081490.1 or WP_092081846.1 (can also be spontaneous).
- H2 [extracellular space] <=> H2 [periplasm]. Hydrogen transport via diffusion (extracellular to periplasm), encoded by WP_092080121.1 or WP_092081490.1.
- H+ [extracellular space] <=> H+ [periplasm]. Proton transport via diffusion (extracellular to periplasm), encoded by WP_092080121.1 or WP_092081490.1.
- Hypoxanthine [extracellular space] <=> Hypoxanthine [periplasm]. Hypoxanthine transport via diffusion (extracellular to periplasm), encoded by WP_092080121.1 or WP_092081490.1.
- L-Isoleucine [extracellular space] <=> L-Isoleucine [periplasm]. L-isoleucine transport via diffusion (extracellular to periplasm), encoded by WP_092080121.1 or WP_092081490.1.
- Indole [extracellular space] <=> Indole [periplasm]. Indole transport via diffusion (extracellular to periplasm), no gene assigned.
- Myo-Inositol [extracellular space] <=> Myo-Inositol [periplasm]. Inositol transport via diffusion (extracellular to periplasm), no gene assigned.
- Isethionic acid [extracellular space] <=> Isethionic acid [periplasm]. Isethionate transport via diffusion (extracellular to periplasm), encoded by WP_092080121.1 or WP_092081490.1.
- Potassium [extracellular space] <=> Potassium [periplasm]. Potassium transport via diffusion (extracellular to periplasm), encoded by WP_092080121.1 or WP_092081490.1.
- L-Leucine [extracellular space] <=> L-Leucine [periplasm]. L-leucine transport via diffusion (extracellular to periplasm), encoded by WP_092080121.1 or WP_092081490.1.
- L-Lysine [extracellular space] <=> L-Lysine [periplasm]. L-lysine transport via diffusion (extracellular to periplasm), encoded by WP_092080121.1 or WP_092081490.1.
- Methanol [extracellular space] <=> Methanol [periplasm]. Methanol transport via diffusion (extracellular to periplasm), encoded by WP_092080121.1 or WP_092081490.1.
- L-Methionine [extracellular space] <=> L-Methionine [periplasm]. L-methionine transport via diffusion (extracellular to periplasm), no gene assigned.
- Magnesium [extracellular space] <=> Magnesium [periplasm]. Magnesium (Mg+2) transport via diffusion (extracellular to periplasm), encoded by WP_092080121.1 or WP_092081490.1.
- Mn2+ [extracellular space] <=> Mn2+ [periplasm]. Manganese (Mn+2) transport via diffusion (extracellular to periplasm), encoded by WP_092080121.1 or WP_092081490.1.
- Molybdate [extracellular space] <=> Molybdate [periplasm]. Molybdate transport via diffusion (extracellular to periplasm), encoded by WP_092080121.1 or WP_092081490.1.
- Methanesulfonate [extracellular space] <=> Methanesulfonate [periplasm]. Methanesulfonate transport via diffusion (extracellular to periplasm), encoded by WP_092080121.1 or WP_092081490.1.
- Sodium [extracellular space] <=> Sodium [periplasm]. Sodium transport via diffusion (extracellular to periplasm), encoded by WP_092080121.1 or WP_092081490.1.
- Ammonium [extracellular space] <=> Ammonium [periplasm]. Ammonia transport via diffusion (extracellular to periplasm), encoded by WP_092080121.1 or WP_092081490.1 (can also be spontaneous).
- Nickel [extracellular space] <=> Nickel [periplasm]. Nickel transport via diffusion (extracellular to periplasm), encoded by WP_092080121.1 or WP_092081490.1.
- Nitrite [extracellular space] <=> Nitrite [periplasm]. Nitrite transport via diffusion (extracellular to periplasm), encoded by WP_092080121.1 or WP_092081490.1.
- Nitrate [extracellular space] <=> Nitrate [periplasm]. Nitrate transport via diffusion (extracellular to periplasm), encoded by WP_092080121.1 or WP_092081490.1.
- Phosphate [extracellular space] <=> Phosphate [periplasm]. Phosphate transport via diffusion (extracellular to periplasm), encoded by WP_092080121.1 or WP_092081490.1.
- Propionate (n-C3:0) [extracellular space] <=> Propionate (n-C3:0) [periplasm]. Propionate transport via diffusion, encoded by WP_092080121.1 or WP_092081490.1.
- L-Prolinylglycine [extracellular space] <=> L-Prolinylglycine [periplasm]. L-Prolinylglycine transport via diffusion (extracellular to periplasm), no gene assigned.
- L-Proline [extracellular space] <=> L-Proline [periplasm]. L-proline transport via diffusion (extracellular to periplasm), no gene assigned.
- Pyruvate [extracellular space] <=> Pyruvate [periplasm]. Pyruvate transport via diffusion (extracellular to periplasm), encoded by WP_092080121.1 or WP_092081490.1.
- D-Ribose [extracellular space] <=> D-Ribose [periplasm]. Ribose transport via diffusion (extracellular to periplasm), no gene assigned.
- Salmochelin-SX [extracellular space] <=> Salmochelin-SX [periplasm]. Salmochelin SX via diffusion extracellular to periplasm, no gene assigned.
- Sulfate [extracellular space] <=> Sulfate [periplasm]. Sulfate transport via diffusion (extracellular to periplasm), encoded by WP_092080121.1 or WP_092081490.1.
- Spermidine [extracellular space] <=> Spermidine [periplasm]. Spermidine transport via diffusion (extracellular to periplasm), no gene assigned.
- Sucrose [extracellular space] <=> Sucrose [periplasm]. Sucrose transport transport via diffusion (extracellular to periplasm), no gene assigned.
- Sulfoacetate [extracellular space] <=> Sulfoacetate [periplasm]. Sulfoaceate transport via diffusion (extracellular to periplasm), encoded by WP_092080121.1 or WP_092081490.1.
- Taurine [extracellular space] <=> Taurine [periplasm]. Taurine transport via diffusion (extracellular to periplasm), encoded by WP_092080121.1 or WP_092081490.1.
- Thiosulfate [extracellular space] <=> Thiosulfate [periplasm]. Thiosulfate transport via diffusion (extracellular to periplasm), encoded by WP_092080121.1 or WP_092081490.1.
- L-Valine [extracellular space] <=> L-Valine [periplasm]. L-valine transport via diffusion (extracellular to periplasm), encoded by WP_092080121.1 or WP_092081490.1.
- Zinc [extracellular space] <=> Zinc [periplasm]. Zinc (Zn+2) transport via diffusion (extracellular to periplasm), encoded by WP_092080121.1 or WP_092081490.1.

Subsystem: Transport, Outer Membrane Porin